Protoheme biosynthesis in Trametes cinnabarina

Class: Porphyrin-containing compound metabolism. Proteins placed by automatic annotation (unreviewed entries).

Sub-pathway: protoheme from protoporphyrin-IX
Step 1 of 1: protoporphyrin ferrochelatase (EC 4.98.1.1). Genes: BN946_scf184994.g50 (A0A060SEB7)
  heme b + 2 H(+) = protoporphyrin IX + Fe(2+) [RHEA:22584]
